# Zbtb4
Organism: Rattus norvegicus (translated from human by orthology)
Evidence: text mining, prediction, high-throughput screens or automatic expansion of pathway diagrams; not curated as such by hand
Identifier: D4A8X0
Protein name: Zinc finger and BTB domain-containing protein 4

Text-mined or predicted regulation:
- Transcription factors without a cited paper, each regulates transcription of Zbtb4: A0A0A0MY02, A6HRJ3, Hbp1, Klf5, Maz, Rara, Srebf1, Zfx, Znf740 [ReMap, DoRothEA confidence D]; E2f4 [HOCOMOCO, JASPAR, PAZAR, DoRothEA confidence C]; Ep300, Gtf2b, Taf1, Tbp [ENCODE-proximal]; Esr1, Foxa1, Mitf, Tfap2c [PAZAR, DoRothEA confidence D]; Foxp2, Zhx2 [ARACNe-GTEx, ReMap, DoRothEA confidence C]; Nrf1 [JASPAR, ReMap, DoRothEA confidence C]